A KEGG organism pathway
Organism: Candidatus Promineifilum breve (Prokaryotes > Bacteria > Chloroflexota > Promineifilum)
The steps and any description are KEGG's general ones. This genome's genes are matched to them by orthology.

Reactions:
  di-trans,poly-cis-Undecaprenyl diphosphate => di-trans,poly-cis-Undecaprenyl phosphate. di-trans,poly-cis-Undecaprenyl diphosphate + H2O <=> di-trans,poly-cis-Undecaprenyl phosphate + Orthophosphate (R05627, EC 3.6.1.27). Catalysed by undecaprenyl-diphosphatase: uppP (CFX0092_A3667).
  UDP-N-acetyl-D-glucosamine + di-trans,poly-cis-Undecaprenyl phosphate => N-Acetyl-alpha-D-glucosaminyl-diphospho-ditrans,octacis-undecaprenol. UDP-N-acetyl-D-glucosamine + di-trans,poly-cis-Undecaprenyl phosphate <=> N-Acetyl-alpha-D-glucosaminyl-diphospho-ditrans,octacis-undecaprenol + UMP (R12859, EC 2.7.8.33). Catalysed by UDP-GlcNAc:undecaprenyl-phosphate/decaprenyl-phosphate GlcNAc-1-phosphate transferase: CFX0092_A0074, CFX0092_A3203.
  N-Acetyl-alpha-D-glucosaminyl-diphospho-ditrans,octacis-undecaprenol + UDP-N-acetyl-D-mannosamine => N-Acetyl-beta-D-mannosaminyl-(1->4)-N-acetyl-alpha-D-glucosaminyl-diphospho-ditrans,octacis-undecaprenol. UDP-N-acetyl-D-mannosamine + N-Acetyl-alpha-D-glucosaminyl-diphospho-ditrans,octacis-undecaprenol <=> N-Acetyl-beta-D-mannosaminyl-(1->4)-N-acetyl-alpha-D-glucosaminyl-diphospho-ditrans,octacis-undecaprenol + UDP (R06129, EC 2.4.1.187). Catalysed by N-acetylglucosaminyldiphosphoundecaprenol N-acetyl-beta-D-mannosaminyltransferase: CFX0092_A3150, tagA (CFX0092_A3207).
  UDP-D-glucose + 1,2-Diacyl-sn-glycerol => alpha-Glc-DAG. UDP-D-glucose + 1,2-Diacyl-sn-glycerol <=> UDP + alpha-Glc-DAG (R12902, EC 2.4.1.337). Catalysed by 1,2-diacylglycerol 3-alpha-glucosyltransferase: CFX0092_A1290.

Other genes on the map:
  CFX0092_A0167: putative transcription regulator (fragment) [K01005; EC 2.7.8.-]
  CFX0092_A1046: exported protein of unknown function [K01005; EC 2.7.8.-]
  CFX0092_A2227: putative LytR family transcriptional protein [K01005; EC 2.7.8.-]

Name of this pathway: Teichoic acid biosynthesis - Candidatus Promineifilum breve
KEGG pathway pbf00552
Class: Metabolism > Glycan biosynthesis and metabolism

Teichoic acids (TAs) are a class of cell surface glycopolymers found in the cell wall of Gram-positive bacteria. They are anionic polymers consisting of glycerol phosphate (GroP) or ribitol phosphate (RboP) repeat units linked by phosphodiester bonds. There are two types of teichoic acids: wall teichoic acid (WTA), which is attached to peptidoglycan by a disaccharide linkage unit, and lipoteichoic acid (LTA), which is attached to the plasma membrane by the Glc-DAG anchor. The repat units of both WTA and LTA may further be modified by glycosyl residues and/or D-alanine esters, generating structural variations.
